Proline biosynthesis in Gloeocapsopsis dulcis AAB1

Genome GCA_032163395.1 (Cyanobacteriota); 3 of 4 orthologous groups present.

- ProB, Glutamate 5-kinase (COG0263; EC 2.7.2.11): P0S91_13555 (WNN87360.1, 367 aa)
  L-glutamate + ATP = L-glutamyl 5-phosphate + ADP
- ProA, Gamma-glutamyl phosphate reductase (COG0014; EC 1.2.1.41): P0S91_00650 (WNN89644.1, 432 aa), P0S91_09130 (WNN91214.1, 420 aa)
  L-glutamate 5-semialdehyde + phosphate + NADP(+) = L-glutamyl 5-phosphate + NADPH + H(+)
- ProC, Pyrroline-5-carboxylate reductase (COG0345; EC 1.5.1.2): P0S91_20885 (WNN88701.1, 269 aa)
  (1) L-proline + NAD(+) = (S)-1-pyrroline-5-carboxylate + NADH + 2 H(+). (2) L-proline + NADP(+) = (S)-1-pyrroline-5-carboxylate + NADPH + 2 H(+)
Not found in this genome: OCDMu (COG2423)
